Parathyroid hormone synthesis, secretion and action - Tupaia chinensis (Chinese tree shrew)
KEGG pathway tup04928
Organism: Tupaia chinensis (Chinese tree shrew) (Eukaryotes > Animals > Mammals > Scandentia)
Genes are placed on KEGG's reference pathway by orthology. The organism may not use every step.
Class: Organismal Systems > Endocrine system

Parathyroid hormone (PTH) is a key regulator of calcium and phosphorus homeostasis. The principal regulators of PTH secretion are extracellular ionized calcium (Ca2+) and 1,25-dihydroxyvitamin D (1,25(OH)2D3). Under conditions of dietary Ca restriction, a decrement in serum Ca concentration induces release of PTH from the parathyroid gland. PTH acts on bone and kidney to stimulate bone turnover, increase the circulating levels of 1,25(OH)2D3 and calcium and inhibit the reabsorption of phosphate from the glomerular filtrate. This hormone exerts its actions via binding to the PTH/PTH-related peptide receptor (PTH1R). PTH1R primarily activates two sub-types of heterotrimeric Gproteins: Gs and Gq , which in turn regulate the activity of adenylyl cyclases and phospholipase C (PLC) that control the flow of cAMP/PKA and IP/PKC signaling cascades, respectively.

Interactions and regulation (reference wiring, genes placed by orthology):
  Key: -> activation, -| inhibition, => induced expression, =| repressed expression, --- binding, -+- dissociation, ..> indirect effect, -/- lost interaction, ... state change.
  Calcium cation -> CASR
  CASR -> GNAI3/GNAI1/GNAI2; GNAQ/GNA11
  GNAI3/GNAI1/GNAI2 -| ADCY1 group (ADCY1, ADCY2, ADCY3, ADCY4, ADCY5, ADCY6, ADCY7, ADCY8, ADCY9)
  ADCY1 group -> 3',5'-Cyclic AMP
  GNAQ/GNA11 -> PLCB1 group (PLCB1, PLCB4, PLCB3, PLCB2)
  PLCB1 group -> D-myo-Inositol 1,4,5-trisphosphate
  D-myo-Inositol 1,4,5-trisphosphate -> ITPR1/ITPR2/ITPR3
  GCM1/GCM2 => PTH
  MAFB => PTH
  GATA3 => PTH
  SP1 => PTH
  FGF23 -> FGFR1
  FGFR1 --- KL
  Calcitriol -> VDR
  VDR =| PTH
  MAPK1/MAPK3 -> EGR1
  EGR1 =| PTH
  the complex of FGFR1 + KL -> MAPK1/MAPK3 (indirect effect)
  MAPK1/MAPK3 -> SGK1 (phosphorylation)
  MAPK1/MAPK3 -| CYP27B1 (indirect effect)
  MAPK1/MAPK3 -> CYP24A1 (indirect effect)
  SGK1 -> WNK4 group (WNK4, WNK2, WNK1, WNK3); NHERF1 (phosphorylation)
  WNK4 group -> TRPV5; STK39/OXSR1 (phosphorylation)
  STK39/OXSR1 -> SLC12A3 (phosphorylation)
  Calcium cation -> PRKCA/PRKCB/PRKCG
  PRKCA/PRKCB/PRKCG -> TRPV5; NHERF1 (phosphorylation)
  SLC34A2/SLC34A1/SLC34A3 --- NHERF1
  PTH -> PTH1R
  PTH1R -> ARRB1/ARRB2; GNAQ/GNA11; GNAS/102501321 [GNAS]; GNA12/GNA13; GNAI3/GNAI1/GNAI2
  PLCB1 group -> Diacylglycerol
  Diacylglycerol -> PRKCA/PRKCB/PRKCG
  GNA12/GNA13 -> ARHGEF1/ARHGEF11/AKAP13
  ARHGEF1/ARHGEF11/AKAP13 -> RHOA
  RHOA -> PLD1/PLD2
  GNAS/102501321 [GNAS] -> ADCY1 group
  3',5'-Cyclic AMP -> PRKACB/PRKACA
  PRKACB/PRKACA -> CYP27B1 (indirect effect)
  PRKACB/PRKACA -| CYP24A1; MEF2A/MEF2C/MEF2D (indirect effect)
  PRKACB/PRKACA -> TRPV5; NHERF1; NACA; CREB1 group (CREB1, ATF2, CREB3L1, CREB3L2, CREB3, CREB3L4, CREB3L3, ATF4, CREB5, ATF6B, 102468245 [CREB3]); RUNX2 (phosphorylation)
  PRKACB/PRKACA => NR4A2 (indirect effect)
  NR4A2 => FGF23
  MEF2A/MEF2C/MEF2D => SOST
  RUNX2 => MMP13
  CREB1 group => TNFSF11; BCL2; CDKN1A; FOS
  ARRB1/ARRB2 -> ARAF/BRAF/RAF1
  ARAF/BRAF/RAF1 -> MAP2K1 (phosphorylation)
  MAP2K1 -> MAPK1/MAPK3 (phosphorylation)
  GNAI3/GNAI1/GNAI2 -> MMP14 group (MMP14, MMP15, MMP16, MMP17, MMP24, MMP25)
  MMP14 group -> HBEGF
  HBEGF -> EGFR
  EGFR -> MAPK1/MAPK3 (indirect effect)
  PTHLH -> PTH1R
  NACA => BGLAP; LRP6/LRP5
  FOS --- RUNX2

Genes:
  CASR (102477960): calcium sensing receptor [K04612]
  GNAI3 (102476737): G protein subunit alpha i3 [K04630]
  GNAI1 (102479323): G protein subunit alpha i1 [K04630]
  GNAI2 (102475420): G protein subunit alpha i2 [K04630]
  ADCY1 (102468873): adenylate cyclase 1 [K08041; EC 4.6.1.1]
  ADCY2 (102492353): adenylate cyclase 2 [K08042; EC 4.6.1.1]
  ADCY3 (102477532): adenylate cyclase 3 [K08043; EC 4.6.1.1]
  ADCY4 (102490273): adenylate cyclase 4 [K08044; EC 4.6.1.1]
  ADCY5 (102490639): adenylate cyclase 5 [K08045; EC 4.6.1.1]
  ADCY6 (102468478): adenylate cyclase 6 [K08046; EC 4.6.1.1]
  ADCY7 (102496578): adenylate cyclase 7 [K08047; EC 4.6.1.1]
  ADCY8 (102472317): adenylate cyclase 8 [K08048; EC 4.6.1.1]
  ADCY9 (102477344): adenylate cyclase 9 [K08049; EC 4.6.1.1]
  GNAQ (102468263): G protein subunit alpha q [K04634]
  GNA11 (102479071): G protein subunit alpha 11 [K04635]
  PLCB1 (102477438): phospholipase C beta 1 [K05858; EC 3.1.4.11]
  PLCB4 (102476196): phospholipase C beta 4 [K05858; EC 3.1.4.11]
  PLCB3 (102472532): phospholipase C beta 3 [K05858; EC 3.1.4.11]
  PLCB2 (102492903): phospholipase C beta 2 [K05858; EC 3.1.4.11]
  ITPR1 (102473622): inositol 1,4,5-trisphosphate receptor type 1 [K04958]
  ITPR2 (102482868): inositol 1,4,5-trisphosphate receptor type 2 [K04959]
  ITPR3 (102475587): inositol 1,4,5-trisphosphate receptor type 3 [K04960]
  GCM1 (102480693): glial cells missing homolog 1 [K21598]
  GCM2 (102481031): glial cells missing homolog 2 [K21598]
  MAFB (102488897): MAF bZIP transcription factor B [K09036]
  GATA3 (102492135): GATA binding protein 3 [K17895]
  SP1 (102473003): Sp1 transcription factor [K04684]
  VDR (102503250): vitamin D (1,25- dihydroxyvitamin D3) receptor [K08539]
  RXRA (102470277): retinoid X receptor alpha [K08524]
  RXRB (102495243): retinoid X receptor beta [K08525]
  RXRG (102478064): retinoid X receptor gamma [K08526]
  FGF23 (102479073): fibroblast growth factor 23 [K22428]
  FGFR1 (102484087): fibroblast growth factor receptor 1 [K04362; EC 2.7.10.1]
  KL (102470766): klotho [K14756; EC 3.2.1.31]
  MAPK1 (102496453): mitogen-activated protein kinase 1 [K04371; EC 2.7.11.24]
  MAPK3 (102483057): mitogen-activated protein kinase 3 [K04371; EC 2.7.11.24]
  EGR1 (102500322): early growth response 1 [K09203]
  PTH (102476809): parathyroid hormone [K05261]
  SGK1 (102499967): serum/glucocorticoid regulated kinase 1 [K13302; EC 2.7.11.1]
  WNK4 (102487865): WNK lysine deficient protein kinase 4 [K08867; EC 2.7.11.1]
  WNK2 (102502762): WNK lysine deficient protein kinase 2 [K08867; EC 2.7.11.1]
  WNK1 (102478115): WNK lysine deficient protein kinase 1 [K08867; EC 2.7.11.1]
  WNK3 (102491711): WNK lysine deficient protein kinase 3 [K08867; EC 2.7.11.1]
  STK39 (102485906): serine/threonine kinase 39 [K08835; EC 2.7.11.1]
  OXSR1 (102470021): oxidative stress responsive 1 [K08835; EC 2.7.11.1]
  SLC12A3 (102489205): solute carrier family 12 member 3 [K14426]
  PTHLH (102479070): parathyroid hormone like hormone [K22608]
  PTH1R (102475271): parathyroid hormone 1 receptor [K04585]
  PRKCA (102495954): protein kinase C alpha [K02677; EC 2.7.11.13]
  PRKCB (102469271): protein kinase C beta [K19662; EC 2.7.11.13]
  PRKCG (102497204): protein kinase C gamma [K19663; EC 2.7.11.13]
  TRPV5 (102501068): transient receptor potential cation channel subfamily V member 5 [K04974]
  SLC34A2 (102475679): solute carrier family 34 member 2 [K14683]
  SLC34A1 (102473472): solute carrier family 34 member 1 [K14683]
  SLC34A3 (102478722): solute carrier family 34 member 3 [K14683]
  NHERF1 (102469825): SLC9A3 regulator 1 [K13365]
  GNAS (102489563): guanine nucleotide-binding protein G(s) subunit alpha isoforms XLas [K04632]
  102501321: guanine nucleotide-binding protein G(s) subunit alpha [K04632]
  PDE4A (102491532): phosphodiesterase 4A [K13293; EC 3.1.4.53]
  PDE4B (102483694): phosphodiesterase 4B [K13293; EC 3.1.4.53]
  PDE4C (102468572): phosphodiesterase 4C [K13293; EC 3.1.4.53]
  PDE4D (102488531): phosphodiesterase 4D [K13293; EC 3.1.4.53]
  PRKACB (102502506): protein kinase cAMP-activated catalytic subunit beta [K04345; EC 2.7.11.11]
  PRKACA (102478525): protein kinase cAMP-activated catalytic subunit alpha [K04345; EC 2.7.11.11]
  CYP27B1 (102492875): 25-hydroxyvitamin D-1 alpha hydroxylase, mitochondrial [K07438; EC 1.14.15.18]
  CYP24A1 (102471055): 1,25-dihydroxyvitamin D(3) 24-hydroxylase, mitochondrial [K07436; EC 1.14.15.16]
  MEF2A (102473058): myocyte enhancer factor 2A [K09260]
  MEF2C (102499043): myocyte enhancer factor 2C [K04454]
  MEF2D (102501286): myocyte-specific enhancer factor 2D [K09262]
  SOST (102475233): sclerostin [K16834]
  NR4A2 (102472863): nuclear receptor subfamily 4 group A member 2 [K08558]
  NACA (102484309): nascent polypeptide-associated complex alpha subunit [K03626]
  BGLAP (102494928): bone gamma-carboxyglutamate protein [K22609]
  LRP6 (102502071): LDL receptor related protein 6 [K03068]
  LRP5 (102473447): LDL receptor related protein 5 like [K03068]
  CREB1 (102500092): cAMP responsive element binding protein 1 [K05870]
  ATF2 (102473406): activating transcription factor 2 [K04450]
  CREB3L1 (102491362): cAMP responsive element binding protein 3 like 1 [K09048]
  CREB3L2 (102471928): cAMP responsive element binding protein 3 like 2 [K09048]
  CREB3 (102469074): cAMP responsive element binding protein 3 [K09048]
  102468245: cyclic AMP-responsive element-binding protein 3-like [K09048]
  CREB3L4 (102494703): cAMP responsive element binding protein 3 like 4 [K09048]
  CREB3L3 (102484102): cAMP responsive element binding protein 3 like 3 [K09048]
  ATF4 (102478154): activating transcription factor 4 [K04374]
  CREB5 (102487006): cAMP responsive element binding protein 5 [K09047]
  ATF6B (102484080): activating transcription factor 6 beta [K09049]
  TNFSF11 (102487682): tumor necrosis factor superfamily member 11 [K05473]
  BCL2 (102474592): BCL2, apoptosis regulator [K02161]
  CDKN1A (102490159): cyclin dependent kinase inhibitor 1A [K06625]
  FOS (102491199): Fos proto-oncogene, AP-1 transcription factor subunit [K04379]
  RUNX2 (102494351): runt related transcription factor 2 [K09278]
  MMP13 (102488239): matrix metallopeptidase 13 [K07994; EC 3.4.24.-]
  GNA12 (102501406): G protein subunit alpha 12 [K04346]
  GNA13 (102488219): G protein subunit alpha 13 [K04639]
  ARHGEF1 (102484536): Rho guanine nucleotide exchange factor 1 [K12330]
  ARHGEF11 (102475544): Rho guanine nucleotide exchange factor 11 [K12331]
  AKAP13 (102501180): A-kinase anchoring protein 13 [K16529]
  RHOA (102487039): ras homolog family member A [K04513]
  PLD1 (102495205): phospholipase D1 [K01115; EC 3.1.4.4]
  PLD2 (102499889): phospholipase D2 [K01115; EC 3.1.4.4]
  ARRB1 (102491217): arrestin beta 1 [K04439]
  ARRB2 (102497124): arrestin beta 2 [K04439]
  ARAF (102493239): A-Raf proto-oncogene, serine/threonine kinase [K08845; EC 2.7.11.1]
  BRAF (102477389): B-Raf proto-oncogene, serine/threonine kinase [K04365; EC 2.7.11.1]
  RAF1 (102497488): Raf-1 proto-oncogene, serine/threonine kinase [K04366; EC 2.7.11.1]
  MAP2K1 (102476496): mitogen-activated protein kinase kinase 1 [K04368; EC 2.7.12.2]
  MMP14 (102468813): matrix metallopeptidase 14 [K07763; EC 3.4.24.80]
  MMP15 (102470396): matrix metallopeptidase 15 [K07995; EC 3.4.24.-]
  MMP16 (102487906): matrix metallopeptidase 16 [K07996; EC 3.4.24.-]
  MMP17 (102477680): matrix metallopeptidase 17 [K07997; EC 3.4.24.-]
  MMP24 (102482181): matrix metallopeptidase 24 [K08002; EC 3.4.24.-]
  MMP25 (102473778): matrix metallopeptidase 25 [K08003; EC 3.4.24.-]
  HBEGF (102498262): heparin binding EGF like growth factor [K08523]
  EGFR (102485304): epidermal growth factor receptor [K04361; EC 2.7.10.1]

Compounds on the reference map, across all species:
Orthophosphate; AMP; Calcium cation; Diacylglycerol; 3',5'-Cyclic AMP; Cl-; D-myo-Inositol 1,4,5-trisphosphate; Sodium cation; Calcidiol; Calcitriol; Calcitetrol

Related pathways:
  ErbB signaling pathway; Calcium signaling pathway; cAMP signaling pathway; Wnt signaling pathway; Osteoclast differentiation; Endocrine and other factor-regulated calcium reabsorption
